Pathway: Riboflavin metabolism - Caballeronia cordobensis
KEGG pathway bue00740
Organism: Caballeronia cordobensis (Prokaryotes > Bacteria > Betaproteobacteria > Caballeronia)
Projected from a reference pathway through KEGG orthologs, so not all of it need apply to this organism.
Class: Metabolism > Metabolism of cofactors and vitamins

Riboflavin biosynthesis, plants and bacteria, GTP => riboflavin/FMN/FAD (module M00125, partly present):
1) GTP => 2,5-Diamino-6-(5-phospho-D-ribosylamino)pyrimidin-4(3H)-one. GTP + 4 H2O <=> Formate + 2,5-Diamino-6-(5-phospho-D-ribosylamino)pyrimidin-4(3H)-one + 2 Orthophosphate (R00425, EC 3.5.4.25). Catalysed by GTP cyclohydrolase II: ribA (BRPE67_BCDS05700); 3,4-dihydroxy 2-butanone 4-phosphate synthase / GTP cyclohydrolase II: BRPE67_ACDS07040.
2) 2,5-Diamino-6-(5-phospho-D-ribosylamino)pyrimidin-4(3H)-one => 5-Amino-6-(5'-phosphoribosylamino)uracil. 2,5-Diamino-6-(5-phospho-D-ribosylamino)pyrimidin-4(3H)-one + H2O <=> 5-Amino-6-(5'-phosphoribosylamino)uracil + Ammonia (R03459, EC 3.5.4.26). Catalysed by diaminohydroxyphosphoribosylaminopyrimidine deaminase / 5-amino-6-(5-phosphoribosylamino)uracil reductase: BRPE67_ACDS07080.
3) 5-Amino-6-(5'-phosphoribosylamino)uracil => 5-Amino-6-(5'-phospho-D-ribitylamino)uracil. 5-Amino-6-(5'-phospho-D-ribitylamino)uracil + NADP+ <=> 5-Amino-6-(5'-phosphoribosylamino)uracil + NADPH + H+ (R03458, EC 1.1.1.193). Catalysed by diaminohydroxyphosphoribosylaminopyrimidine deaminase / 5-amino-6-(5-phosphoribosylamino)uracil reductase: BRPE67_ACDS07080.
4) 5-Amino-6-(5'-phospho-D-ribitylamino)uracil => 5-Amino-6-(1-D-ribitylamino)uracil. 5-Amino-6-(5'-phospho-D-ribitylamino)uracil + H2O <=> 5-Amino-6-(1-D-ribitylamino)uracil + Orthophosphate (R07280, EC 3.1.3.104). Catalysed by FMN hydrolase / 5-amino-6-(5-phospho-D-ribitylamino)uracil phosphatase: BRPE67_CCDS08280.
5) New starting compound: D-Ribulose 5-phosphate => L-3,4-Dihydroxybutan-2-one 4-phosphate. D-Ribulose 5-phosphate <=> L-3,4-Dihydroxybutan-2-one 4-phosphate + Formate (R07281, EC 4.1.99.12). Catalysed by 3,4-dihydroxy 2-butanone 4-phosphate synthase: ribB (BRPE67_ACDS04040); 3,4-dihydroxy 2-butanone 4-phosphate synthase / GTP cyclohydrolase II: BRPE67_ACDS07040.
6) 5-Amino-6-(1-D-ribitylamino)uracil + L-3,4-Dihydroxybutan-2-one 4-phosphate => 6,7-Dimethyl-8-(D-ribityl)lumazine. 5-Amino-6-(1-D-ribitylamino)uracil + L-3,4-Dihydroxybutan-2-one 4-phosphate <=> 6,7-Dimethyl-8-(D-ribityl)lumazine + 2 H2O + Orthophosphate (R04457, EC 2.5.1.78). Catalysed by 6,7-dimethyl-8-ribityllumazine synthase: ribH (BRPE67_ACDS07030), ribH (BRPE67_CCDS03500).
7) 6,7-Dimethyl-8-(D-ribityl)lumazine => Riboflavin. 2 6,7-Dimethyl-8-(D-ribityl)lumazine <=> Riboflavin + 5-Amino-6-(1-D-ribitylamino)uracil (R00066, EC 2.5.1.9). Catalysed by riboflavin synthase: BRPE67_ACDS07070.
8) Riboflavin => FMN. ATP + Riboflavin <=> ADP + FMN (R00549, EC 2.7.1.26). Catalysed by riboflavin kinase / FMN adenylyltransferase: BRPE67_ACDS05380.
9) FMN => FAD. ATP + FMN <=> Diphosphate + FAD (R00161, EC 2.7.7.2). Catalysed by riboflavin kinase / FMN adenylyltransferase: BRPE67_ACDS05380.

Further reactions:
- FMN => Riboflavin. FMN + H2O <=> Riboflavin + Orthophosphate (R00548, EC 3.1.3.102). Catalysed by FMN hydrolase / 5-amino-6-(5-phospho-D-ribitylamino)uracil phosphatase: BRPE67_CCDS08280.
- FMN => Reduced FMN. Reduced FMN + NAD+ <=> FMN + NADH + H+ (R05705, EC 1.5.1.36). Catalysed by flavin reductase (NADH): BRPE67_ACDS14190, BRPE67_BCDS08150.
- Dimethylallyl phosphate + Reduced FMN => Prenylated FMNH2. Dimethylallyl phosphate + Reduced FMN <=> Prenylated FMNH2 + Orthophosphate (R11225, EC 2.5.1.129). Catalysed by flavin prenyltransferase: BRPE67_DCDS06930, BRPE67_CCDS13140, BRPE67_CCDS09100, BRPE67_ACDS24140.
- FMN => Reduced FMN. Reduced FMN + NADP+ <=> FMN + NADPH + H+ (R05706, EC 1.5.1.38). Catalysed by FMN reductase: BRPE67_ECDS04000, BRPE67_DCDS06570, BRPE67_CCDS01510.
- Riboflavin => Reduced riboflavin. Reduced riboflavin + NAD+ <=> Riboflavin + NADH + H+ (R09750, EC 1.5.1.36). Catalysed by flavin reductase (NADH): BRPE67_ACDS14190, BRPE67_BCDS08150.
- FAD => FADH2. FADH2 + NAD+ <=> FAD + NADH + H+ (R09748, EC 1.5.1.36). Catalysed by flavin reductase (NADH): BRPE67_ACDS14190, BRPE67_BCDS08150.
- Dimethylallyl diphosphate => Dimethylallyl phosphate. Dimethylallyl diphosphate + H2O <=> Dimethylallyl phosphate + Orthophosphate (R12896, EC 3.6.1.-). Catalysed by ADP-ribose diphosphatase: BRPE67_ACDS17340.
- Prenol => Dimethylallyl phosphate. Prenol + ATP <=> Dimethylallyl phosphate + ADP (R12897, EC 2.7.1.-). Catalysed by hydroxyethylthiazole kinase: thiM (BRPE67_ACDS10700).
